A KEGG organism pathway
Organism: Ascidia mentula (solitary sea squirt)
The steps and any description are KEGG's general ones. This genome's genes are matched to them by orthology.
Only part of this genome's gene assignments is listed here.

Reactions
  UDP-glucose <=> UDP-glucuronate. UDP-glucose + H2O + 2 NAD+ <=> UDP-glucuronate + 2 NADH + 2 H+ (R00286, EC 1.1.1.22). Catalysed by UDPglucose 6-dehydrogenase: LOC145912308 (145912308).

This pathway is Pentose and glucuronate interconversions - Ascidia mentula (solitary sea squirt).
KEGG pathway amen00040
Class: Metabolism > Carbohydrate metabolism
